Regulon: Sp_132120_iify targets
Species: Spinacia oleracea
Database: PlantRegMap
Method: promoter scan with the factor's binding motif, no further support

Genes with the motif in their promoter (345):
Sp_000360_ejow, Sp_003190_yuzg, Sp_003320_ssgy, Sp_004571z156, Sp_004800_cygj, Sp_005200_uauk, Sp_005210_qcfq, Sp_005220_iixe, Sp_005980_fjaz, Sp_007100_edpo, Sp_007680_qgzg, Sp_009911z514, Sp_012260_msau, Sp_012820_yfkh, Sp_013301z648, Sp_013370_woho, Sp_014360_rqos, Sp_014640_yxce, Sp_015160_gfcx, Sp_015190_eppr, Sp_015600_tjpa, Sp_015601z722, Sp_016320_snea, Sp_016720_oeef, Sp_017271z768,
Sp_019180_dnff, Sp_019770_goyc, Sp_020040_jyko, Sp_021010_qkwr, Sp_022700_ssji, Sp_026441z1016, Sp_026590_nrqz, Sp_027590_wead, Sp_027770_kfoa, Sp_028770_mwng, Sp_029181z1085, Sp_029460_nxju, Sp_030200_fzcp, Sp_030341z1127, Sp_031250_xhih, Sp_031720_pwzj, Sp_033671z1212, Sp_033671z1213, Sp_033711z1217, Sp_034460_traz, Sp_034800_uikc, Sp_034920_hsit, Sp_036371z1403, Sp_037050_xzdd, Sp_037910_szur,
Sp_041060_tpxf, Sp_041301z1535, Sp_041301z1536, Sp_041311z1549, Sp_041311z1551, Sp_041790_joup, Sp_042370_qeih, Sp_042371z1615, Sp_042580_kkdi, Sp_043150_kozh, Sp_044221z1670, Sp_045240_rutg, Sp_046820_oeoa, Sp_048060_ddrs, Sp_048720_kaoa, Sp_050230_tyda, Sp_051310_jogc, Sp_051710_gpco, Sp_051711z1884, Sp_051801z1886, Sp_052370_xpee, Sp_052960_tidn, Sp_053380_hqso, Sp_054560_oaqg, Sp_055181z2000,
Sp_055301z2004, Sp_056550_yywx, Sp_057281z2065, Sp_057690_eaaf, Sp_058721z2127, Sp_058991z2130, Sp_059960_wucs, Sp_060810_zunj, Sp_062271z2216, Sp_062730_jffp, Sp_062810_junj, Sp_063180_ogmh, Sp_063950_sani, Sp_064400_qskj, Sp_064510_ktyr, Sp_064611z2290, Sp_070231z2443, Sp_070251z2444, Sp_071020_ehkg, Sp_071581z2492, Sp_072180_fcen, Sp_073321z2570, Sp_074040_muqo, Sp_074880_qxcj, Sp_075560_ojfu,
Sp_076630_wfdj, Sp_076870_ttmy, Sp_077001z2677, Sp_077640_fdcd, Sp_077690_ufcn, Sp_078260_mmny, Sp_079261z2750, Sp_079371z2755, Sp_079740_qmqu, Sp_079810_nshq, Sp_080701z2812, Sp_081101z2834, Sp_081121z2836, Sp_081450_kgnx, Sp_081451z2847, Sp_084751z3002, Sp_085331z3018, Sp_085800_rqwr, Sp_085950_eiaf, Sp_086330_pntz, Sp_086660_qgdm, Sp_086701z3074, Sp_087040_qeaj, Sp_087050_wdin, Sp_087180_acrw,
Sp_089530_egha, Sp_090240_mcpd, Sp_091180_tyzp, Sp_091190_qhaq, Sp_091240_pwza, Sp_092260_chtu, Sp_092700_ujtc, Sp_093491z3344, Sp_093600_tpym, Sp_093680_mieu, Sp_094991z3398, Sp_095340_onkh, Sp_095570_ornt, Sp_095890_eszw, Sp_096320_ppdq, Sp_096430_wcin, Sp_096460_hpwu, Sp_096781z3462, Sp_097280_sxre, Sp_097530_zjag, Sp_098221z3531, Sp_099401z3587, Sp_100620_ajry, Sp_100781z3651, Sp_102780_gerg,
Sp_103140_jret, Sp_103541z3750, Sp_103960_cdcp, Sp_106250_mxum, Sp_106510_gkqp, Sp_106591z3853, Sp_107261z3950, Sp_107261z3951, Sp_108461z4019, Sp_108740_kjan, Sp_109371z4063, Sp_111771z4217, Sp_112810_ngdr, Sp_113000_pkix, Sp_113120_nzaw, Sp_113780_qify, Sp_114020_guik, Sp_116240_kupa, Sp_116540_iuis, Sp_120851z4597, Sp_122200_qpmc, Sp_123110_crpj, Sp_123320_jmqe, Sp_123350_gdgu, Sp_123871z4697,
Sp_124291z4705, Sp_124800_ecyg, Sp_125060_fckx, Sp_125181z4737, Sp_126320_yfkn, Sp_126480_dmga, Sp_126531z4806, Sp_126560_sidu, Sp_127091z4820, Sp_129870_qnfr, Sp_130370_egdr, Sp_130990_pjrm, Sp_131281z5004, Sp_132191z5045, Sp_134110_rwin, Sp_134661z5141, Sp_135100_qfgn, Sp_135631z5171, Sp_138320_oawm, Sp_138330_kyfg, Sp_138710_eitg, Sp_138780_caur, Sp_139981z5365, Sp_140021z5367, Sp_140930_jmdn,
Sp_140940_yjko, Sp_141111z5440, Sp_142310_fwnd, Sp_145411z5639, Sp_145550_aqxs, Sp_146171z5677, Sp_146281z5684, Sp_146560_hfna, Sp_147510_ykzu, Sp_148390_zpqt, Sp_148411z5792, Sp_149690_aoya, Sp_149961z5894, Sp_150030_figq, Sp_150510_uagx, Sp_150970_zxfo, Sp_151150_kxyd, Sp_152170_wfqt, Sp_152930_mcgx, Sp_155210_rrwi, Sp_156101z6239, Sp_156101z6254, Sp_157010_aifr, Sp_157361z6387, Sp_158120_mqna,
Sp_158311z6437, Sp_158410_ckcj, Sp_159131z6526, Sp_159270_mwzd, Sp_160030_noeh, Sp_160460_eggs, Sp_161450_kufs, Sp_164111z6850, Sp_164380_hjyw, Sp_164421z6979, Sp_164781z7001, Sp_165310_msnm, Sp_165851z7209, Sp_165940_qysy, Sp_166081z7233, Sp_167000_updn, Sp_167271z7319, Sp_168620_qsir, Sp_169030_zxyr, Sp_169181z7419, Sp_169900_cter, Sp_170310_soqz, Sp_170570_zwoe, Sp_170770_tdhd, Sp_171010_hpgq,
Sp_171501z7606, Sp_171550_puwo, Sp_171851z7681, Sp_171880_iikj, Sp_172911z7743, Sp_174711z7918, Sp_174970_yypf, Sp_175040_drdj, Sp_175100_qmuw, Sp_175390_itja, Sp_178010_gpry, Sp_178480_arcj, Sp_179010_tzkr, Sp_179331z8187, Sp_179871z8249, Sp_182191z8523, Sp_183900_sjxh, Sp_184370_hzxn, Sp_185000_ctzw, Sp_185870_qqeu, Sp_186250_kohe, Sp_187160_ffxn, Sp_187631z9161, Sp_187821z9172, Sp_187961z9228,
Sp_188910_jhrk, Sp_189731z9500, Sp_191430_xwks, Sp_191481z9729, Sp_191621z9746, Sp_192141z9772, Sp_192370_pppg, Sp_192441z9807, Sp_193030_ssdy, Sp_193280_taaj, Sp_193561z9984, Sp_194690_zagw, Sp_195150_cngu, Sp_195160_iwhq, Sp_196821z10394, Sp_196860_zpyp, Sp_196870_fdff, Sp_197801z10596, Sp_198641z10681, Sp_199040_qkgn, Sp_199041z10727, Sp_199390_zxig, Sp_199700_wqky, Sp_199771z10943, Sp_200120_yeti,
Sp_200961z11048, Sp_201600_rnxf, Sp_201970_jjco, Sp_202411z11213, Sp_202861z11257, Sp_202931z11449, Sp_202931z11450, Sp_202931z11454, Sp_203700_uaqi, Sp_203750_pdfh, Sp_204301z11712, Sp_205130_pwzd, Sp_205730_fwzx, Sp_206630_dpny, Sp_207211z12143, Sp_207830_qsoh, Sp_208031z12521, Sp_208041z12630, Sp_208071z12754, Sp_208231z13301, Sp_208261z13632, Sp_208351z13727, Sp_208351z13728, Sp_208471z14072, Sp_208661z14655,
Sp_208771z14882, Sp_208821z15191, Sp_209071z15694, Sp_209071z15696, Sp_209071z15720, Sp_209101z15763, Sp_209231z15931, Sp_209621z16395, Sp_210900_yzmj, Sp_211821z17715, Sp_211900_dtzc, Sp_212160_zywx, Sp_212380_htei, Sp_214080_tenn, Sp_215020_fugg, Sp_215201z18486, Sp_215880_qiew, Sp_215940_ngsq, Sp_216001z18566, Sp_216491z18603
